Organism: Rattus norvegicus (translated from human by orthology)
Evidence: text mining, prediction, high-throughput screens or automatic expansion of pathway diagrams; not curated as such by hand

Text-mined or predicted regulation:
- A6JJR8 acts on [this gene product] [NetworKIN; PMID 17570479]
- Cdk2 acts on [this gene product] [NetworKIN; PMID 17570479]
- Gsk3b acts on [this gene product] [NetworKIN; PMID 17570479]
- Transcription factors without a cited paper, each regulates transcription of [this gene product]: A0A8I5ZMQ8, A6KC47, E2f4, Egr1, Esr1, Ets1, Fos, Foxa1, Gata2, Hnf4a, Mitf, Tfap2c, Tp53, Zfp263 [PAZAR, DoRothEA confidence D]; Mynn, Nfe2, Smad5, Usf2 [ReMap, DoRothEA confidence D]; Runx1 [ARACNe-GTEx, PAZAR, DoRothEA confidence D]
- Phosphorylation at Ser273 by Gsk3b [KEA; PMID 17570479]; A6JJR8 [KEA; PMID 17570479]

Target: Slc20a1
Identifier: Q9JJP0
Protein name: Sodium-dependent phosphate transporter 1